Transport, Outer Membrane Porin in Magnetospirillum moscoviense BB 1
Subsystem of EMBL GEMs Magnetospirillum moscoviense BB 1, a genome-scale metabolic model of Magnetospirillum moscoviense BB 1. It holds 68 reactions and 6 genes.
The model file names no subsystems; reactions are grouped by the subsystem or pathway that their identifiers have in BiGG, VMH, KEGG or MetaCyc, so a group may be only a fragment of its pathway.

1. D Glycerate 2 phosphate transport via diffusion extracellular to periplasm (2PGtex)
   D-Glycerate 2-phosphate [extracellular space] ⇌ D-Glycerate 2-phosphate [periplasm]
   Genes: WP_082910950.1

2. 3 hydroxyphenylacetic acid transport via diffusion extracellular to periplasm (3hoxpactex)
   3 Hydroxyphenylacetic acid [extracellular space] ⇌ 3 Hydroxyphenylacetic acid [periplasm]
   Genes: WP_082910950.1

3. 3 Phospho D glycerate transport via diffusion extracellular to periplasm (3PGtex)
   3-Phospho-D-glycerate [extracellular space] ⇌ 3-Phospho-D-glycerate [periplasm]
   Genes: WP_082910950.1

4. Cisaconitat transport via diffusion extracellular to periplasm (ACONCtex)
   Cis-Aconitate [extracellular space] ⇌ Cis-Aconitate [periplasm]
   Genes: WP_082910950.1

5. Acetate transport via diffusion (extracellular to periplasm) (ACtex)
   Acetate [extracellular space] ⇌ Acetate [periplasm]
   Genes: WP_082910808.1 or WP_082910916.1

6. GlcNAc-anhMurNAc transport via diffusion (extracellular to periplasm) (ANHGMtex)
   N-Acetyl-D-glucosamine(anhydrous)N-Acetylmuramic acid [extracellular space] ⇌ N-Acetyl-D-glucosamine(anhydrous)N-Acetylmuramic acid [periplasm]

7. L-arginine transport via diffusion (extracellular to periplasm) (ARGtex)
   L-Arginine [extracellular space] ⇌ L-Arginine [periplasm]

8. Arsenite transport via diffusion (extracellular to periplasm) (ASO3tex)
   Arsenite [extracellular space] ⇌ Arsenite [periplasm]

9. L-aspartate transport via diffusion (extracellular to periplasm) (ASPtex)
   L-Aspartate [extracellular space] ⇌ L-Aspartate [periplasm]

10. Butyrate transport via diffusion (extracellular to periplasm) (BUTtex)
   Butyrate (n-C4:0) [extracellular space] ⇌ Butyrate (n-C4:0) [periplasm]
   Genes: WP_082910808.1 or WP_082910916.1

11. Calcium (Ca+2) transport via diffusion (extracellular to periplasm) (CA2tex), EC 3.6.3.8
   Calcium [extracellular space] ⇌ Calcium [periplasm]
   Genes: WP_082910808.1 or WP_082910916.1

12. Cadmium (Cd+2) transport via diffusion (extracellular to periplasm) (CD2tex)
   Cadmium [extracellular space] ⇌ Cadmium [periplasm]
   Genes: WP_082910808.1 or WP_082910916.1

13. Cellobiose transport transport via diffusion extracellular to periplasm (CLBtex)
   Cellobiose [extracellular space] ⇌ Cellobiose [periplasm]
   Genes: WP_082910950.1

14. Cellobiose transport via permease (CLBtpp)
   Cellobiose [periplasm] → Cellobiose [cytosol]

15. Chloride (Cl-1) transport via diffusion (extracellular to periplasm) (CLtex)
   Chloride [extracellular space] ⇌ Chloride [periplasm]
   Genes: WP_082910808.1 or WP_082910916.1

16. CO2 transport via diffusion (extracellular to periplasm) (CO2tex)
   CO2 [extracellular space] ⇌ CO2 [periplasm]
   Genes: WP_082910808.1 or WP_082910916.1

17. Cobalt (Co+2) transport via diffusion (extracellular to periplasm) (COBALT2tex)
   Co2+ [extracellular space] ⇌ Co2+ [periplasm]
   Genes: WP_082910808.1 or WP_082910916.1

18. Copper (Cu+2) transport via diffusion (extracellular to periplasm) (CU2tex)
   Cu2+ [extracellular space] ⇌ Cu2+ [periplasm]
   Genes: WP_082910808.1 or WP_082910916.1

19. D-arabinose transport via diffusion (extracellular to periplasm) (DARBtex)
   D Arabinose [extracellular space] ⇌ D Arabinose [periplasm]
   Genes: WP_082910950.1

20. Decanoate transport via diffusion (extracellular to periplasm) (DCAtex)
   Decanoate (n-C10:0) [extracellular space] ⇌ Decanoate (n-C10:0) [periplasm]

21. Deoxyribose transport via diffusion extracellular to periplasm (DRIBtex)
   Deoxyribose [extracellular space] ⇌ Deoxyribose [periplasm]
   Genes: WP_082910950.1

22. Ethanol transport via diffusion (extracellular to periplasm) (ETOHtex)
   Ethanol [extracellular space] ⇌ Ethanol [periplasm]
   Genes: WP_082910808.1 or WP_082910916.1

23. Formaldehyde transport via diffusion (extracellular to periplasm) (FALDtex)
   Formaldehyde [extracellular space] ⇌ Formaldehyde [periplasm]

24. Iron (II) transport via diffusion (extracellular to periplasm) (FE2tex)
   Fe2+ [extracellular space] ⇌ Fe2+ [periplasm]
   Genes: WP_082910808.1 or WP_082910916.1

25. Iron (III) transport via diffusion (extracellular to periplasm) (FE3tex)
   Fe3+ [extracellular space] ⇌ Fe3+ [periplasm]
   Genes: WP_082910808.1 or WP_082910916.1

26. Formamide transport via diffusion extracellular to periplasm (FOAMtex)
   Formamide [extracellular space] ⇌ Formamide [periplasm]
   Genes: WP_082910950.1

27. Formate transport via diffusion (extracellular to periplasm) (FORtex)
   Formate [extracellular space] ⇌ Formate [periplasm]
   Genes: WP_082910808.1 or WP_082910916.1

28. D-fructose transport via diffusion (extracellular to periplasm) (FRUtex)
   D-Fructose [extracellular space] ⇌ D-Fructose [periplasm]

29. D-glucuronat transport via diffusion (extracellular to periplasm) (GLCURtex)
   D-Glucuronate [extracellular space] ⇌ D-Glucuronate [periplasm]
   Genes: WP_082910808.1 or WP_082910916.1

30. Glycerol-3-phosphate transport via diffusion (extracellular to periplasm) (GLYC3Ptex)
   Glycerol 3-phosphate [extracellular space] ⇌ Glycerol 3-phosphate [periplasm]

31. Glycerol transport via diffusion (extracellular to periplasm) (GLYCtex)
   Glycerol [extracellular space] ⇌ Glycerol [periplasm]
   Genes: WP_082910808.1 or WP_082910916.1

32. Glycine transport via diffusion (extracellular to periplasm) (GLYtex)
   Glycine [extracellular space] ⇌ Glycine [periplasm]

33. H2O transport via diffusion (extracellular to periplasm) (H2Otex)
   H2O [extracellular space] ⇌ H2O [periplasm]
   Genes: WP_068496902.1 or WP_068497343.1 or WP_068499562.1 or WP_082910808.1 or WP_082910916.1 (can also be spontaneous)

34. Hydrogen transport via diffusion (extracellular to periplasm) (H2tex)
   H2 [extracellular space] ⇌ H2 [periplasm]
   Genes: WP_082910808.1 or WP_082910916.1

35. L-histidine transport via diffusion (extracellular to periplasm) (HIStex)
   L-Histidine [extracellular space] ⇌ L-Histidine [periplasm]

36. Proton transport via diffusion (extracellular to periplasm) (Htex)
   H+ [extracellular space] ⇌ H+ [periplasm]
   Genes: WP_082910808.1 or WP_082910916.1

37. Hexanoate transport via diffusion (extracellular to periplasm) (HXAtex)
   Hexanoate (n-C6:0) [extracellular space] ⇌ Hexanoate (n-C6:0) [periplasm]

38. Hypoxanthine transport via diffusion (extracellular to periplasm) (HYXNtex)
   Hypoxanthine [extracellular space] ⇌ Hypoxanthine [periplasm]
   Genes: WP_082910808.1 or WP_082910916.1

39. Citrate transport via diffusion extracellular to periplasm (ICITtex)
   Isocitrate [extracellular space] ⇌ Isocitrate [periplasm]
   Genes: WP_082910950.1

40. L-isoleucine transport via diffusion (extracellular to periplasm) (ILEtex)
   L-Isoleucine [extracellular space] ⇌ L-Isoleucine [periplasm]
   Genes: WP_082910808.1 or WP_082910916.1

41. Potassium transport via diffusion (extracellular to periplasm) (Ktex)
   Potassium [extracellular space] ⇌ Potassium [periplasm]
   Genes: WP_082910808.1 or WP_082910916.1

42. L-leucine transport via diffusion (extracellular to periplasm) (LEUtex)
   L-Leucine [extracellular space] ⇌ L-Leucine [periplasm]
   Genes: WP_082910808.1 or WP_082910916.1

43. Melibiose transport via diffusion (extracellular to periplasm) (MELIBtex)
   Melibiose [extracellular space] ⇌ Melibiose [periplasm]

44. Methanol transport via diffusion (extracellular to periplasm) (MEOHtex)
   Methanol [extracellular space] ⇌ Methanol [periplasm]
   Genes: WP_082910808.1 or WP_082910916.1

45. L-methionine transport via diffusion (extracellular to periplasm) (METtex)
   L-Methionine [extracellular space] ⇌ L-Methionine [periplasm]

46. Magnesium (Mg+2) transport via diffusion (extracellular to periplasm) (MG2tex)
   Magnesium [extracellular space] ⇌ Magnesium [periplasm]
   Genes: WP_082910808.1 or WP_082910916.1

47. Manganese (Mn+2) transport via diffusion (extracellular to periplasm) (MNtex)
   Mn2+ [extracellular space] ⇌ Mn2+ [periplasm]
   Genes: WP_082910808.1 or WP_082910916.1

48. Molybdate transport via diffusion (extracellular to periplasm) (MOBDtex)
   Molybdate [extracellular space] ⇌ Molybdate [periplasm]
   Genes: WP_082910808.1 or WP_082910916.1

49. Sodium transport via diffusion (extracellular to periplasm) (NAtex)
   Sodium [extracellular space] ⇌ Sodium [periplasm]
   Genes: WP_082910808.1 or WP_082910916.1

50. Ammonia transport via diffusion (extracellular to periplasm) (NH4tex)
   Ammonium [extracellular space] ⇌ Ammonium [periplasm]
   Genes: WP_082910808.1 or WP_082910916.1 (can also be spontaneous)

51. Nickel transport via diffusion (extracellular to periplasm) (NI2tex)
   Nickel [extracellular space] ⇌ Nickel [periplasm]
   Genes: WP_082910808.1 or WP_082910916.1

52. Nitrite transport via diffusion (extracellular to periplasm) (NO2tex)
   Nitrite [extracellular space] ⇌ Nitrite [periplasm]
   Genes: WP_082910808.1 or WP_082910916.1

53. Nitrate transport via diffusion (extracellular to periplasm) (NO3tex)
   Nitrate [extracellular space] ⇌ Nitrate [periplasm]
   Genes: WP_082910808.1 or WP_082910916.1

54. Oxaloacetate transport via diffusion extracellular to periplasm (OAAtex), EC 5.3.2.2
   Oxaloacetate [extracellular space] ⇌ Oxaloacetate [periplasm]
   Genes: WP_082910950.1

55. Octanoate transport via diffusion (extracellular to periplasm) (OCTAtex)
   Octanoate (n-C8:0) [extracellular space] ⇌ Octanoate (n-C8:0) [periplasm]

56. Phosphate transport via diffusion (extracellular to periplasm) (PItex)
   Phosphate [extracellular space] ⇌ Phosphate [periplasm]
   Genes: WP_082910808.1 or WP_082910916.1

57. Propionate transport via diffusion (PPAtex)
   Propionate (n-C3:0) [extracellular space] ⇌ Propionate (n-C3:0) [periplasm]
   Genes: WP_082910808.1 or WP_082910916.1

58. 3-phenylpropionate transport via diffusion (extracellular to periplasm) (PPPNtex)
   Phenylpropanoate [extracellular space] ⇌ Phenylpropanoate [periplasm]

59. L-proline transport via diffusion (extracellular to periplasm) (PROtex)
   L-Proline [extracellular space] ⇌ L-Proline [periplasm]

60. Putrescine transport via diffusion (extracellular to periplasm) (PTRCtex)
   Putrescine [extracellular space] ⇌ Putrescine [periplasm]

61. Pyruvate transport via diffusion (extracellular to periplasm) (PYRtex)
   Pyruvate [extracellular space] ⇌ Pyruvate [periplasm]
   Genes: WP_082910808.1 or WP_082910916.1

62. Raffinose transport transport via diffusion extracellular to periplasm (RAFFtex)
   Raffinose [extracellular space] ⇌ Raffinose [periplasm]
   Genes: WP_082910950.1

63. Sulfate transport via diffusion (extracellular to periplasm) (SO4tex)
   Sulfate [extracellular space] ⇌ Sulfate [periplasm]
   Genes: WP_082910808.1 or WP_082910916.1

64. D-tartrate transport via diffusion (extracellular to periplasm) (TARTRDtex)
   D-tartrate [extracellular space] ⇌ D-tartrate [periplasm]

65. Tetrathionate transport via diffusion extracellular to periplasm (TETtex)
   Tetrathionate [extracellular space] ⇌ Tetrathionate [periplasm]
   Genes: WP_082910950.1

66. Thiosulfate transport via diffusion (extracellular to periplasm) (TSULtex)
   Thiosulfate [extracellular space] ⇌ Thiosulfate [periplasm]
   Genes: WP_082910808.1 or WP_082910916.1

67. L-valine transport via diffusion (extracellular to periplasm) (VALtex)
   L-Valine [extracellular space] ⇌ L-Valine [periplasm]
   Genes: WP_082910808.1 or WP_082910916.1

68. Zinc (Zn+2) transport via diffusion (extracellular to periplasm) (Zn2tex)
   Zinc [extracellular space] ⇌ Zinc [periplasm]
   Genes: WP_082910808.1 or WP_082910916.1